VKORC1L1
Organism: Homo sapiens
Evidence: text mining, prediction, high-throughput screens or automatic expansion of pathway diagrams; not curated as such by hand
Identifier: Q8N0U8
Protein name: Vitamin K epoxide reductase complex subunit 1-like protein 1

Text-mined or predicted regulation:
- Transcription factors without a cited paper, each regulates transcription of VKORC1L1: EGR1, FOS, FOXA1, GATA3 [PAZAR, DoRothEA confidence D]